L-proline biosynthesis in Neomoorella glycerini

Class: Amino-acid biosynthesis. Proteins placed by automatic annotation (unreviewed entries).

Sub-pathway: L-glutamate 5-semialdehyde from L-glutamate
Step 1 of 2: glutamate 5-kinase (EC 2.7.2.11). Genes: proB (MGLY_18370, A0A6I5ZS76)
  L-glutamate + ATP = L-glutamyl 5-phosphate + ADP [RHEA:14877]
Step 2 of 2: glutamate-5-semialdehyde dehydrogenase (EC 1.2.1.41). Genes: proA (MGLY_18380, A0A6I5ZRU0)
  L-glutamate 5-semialdehyde + phosphate + NADP(+) = L-glutamyl 5-phosphate + NADPH + H(+) [RHEA:19541]

Sub-pathway: L-proline from L-glutamate 5-semialdehyde
Step 1 of 1: pyrroline-5-carboxylate reductase (EC 1.5.1.2). Genes: proC_1 (MGLY_23340, A0A6I5ZU78)
  L-proline + NADP(+) = (S)-1-pyrroline-5-carboxylate + NADPH + 2 H(+) [RHEA:14109]
  L-proline + NAD(+) = (S)-1-pyrroline-5-carboxylate + NADH + 2 H(+) [RHEA:14105]
